16bestgem Desmarestia herbacea MALE: adenosine nucleotides degradation I
Organism: Desmarestia herbacea
7 reactions and 22 genes.

1. AMP aminohydrolase (AMP-DEAMINASE-RXN)
   H+ + AMP + H2O -> IMP + ammonium  (cytosol)
   Genes: D_herbacea_M_contig405_10358_1

2. IMP:NAD+ oxidoreductase (IMP-DEHYDROG-RXN)
   IMP + H2O + NAD+ <-> XMP + NADH + H+  (cytosol)
   Genes: (D_herbacea_M_contig128_1835_1 and D_herbacea_M_contig42_10613_1) or (D_herbacea_M_contig42_10613_1) or (D_herbacea_M_contig128_1835_1) or (D_herbacea_M_contig176_4065_1) or (D_herbacea_M_contig348_9145_1) or (D_herbacea_M_contig2_5050_1)

3. Xanthosine 5'-phosphate phosphohydrolase (XMPXAN-RXN)
   XMP + H2O -> xanthosine + phosphate  (cytosol)
   Genes: (D_herbacea_M_contig522_12277_1) or (D_herbacea_M_contig18_4167_1) or (D_herbacea_M_contig13_1936_1) or (D_herbacea_M_contig52_12254_1) or (D_herbacea_M_contig59_13131_1) or (D_herbacea_M_contig180_4263_1) or (D_herbacea_M_contig223_5999_1) or (D_herbacea_M_contig22_5831_1 and D_herbacea_M_contig282_7694_1) or (D_herbacea_M_contig84_15288_1) or (D_herbacea_M_contig153_3078_1)

4. purine nucleosidase (RXN0-363)
   xanthosine + H2O -> D-ribofuranose + xanthine  (cytosol)
   Genes: (D_herbacea_M_contig17_3765_1) or (D_herbacea_M_contig222_5964_1) or (D_herbacea_M_contig282_7685_1)

5. xanthine:NAD+ oxidoreductase (RXN0-901)
   xanthine + NAD+ + H2O <-> urate + NADH + H+  (cytosol)
   Genes: (D_herbacea_M_contig121_1568_1) or (D_herbacea_M_contig149_2794_1)

6. Inosine 5'-monophosphate phosphohydrolase (RXN-7607)
   IMP + H2O -> inosine + phosphate  (cytosol)
   Genes: (D_herbacea_M_contig522_12277_1) or (D_herbacea_M_contig13_1936_1) or (D_herbacea_M_contig18_4167_1) or (D_herbacea_M_contig22_5831_1 and D_herbacea_M_contig282_7694_1) or (D_herbacea_M_contig52_12254_1) or (D_herbacea_M_contig59_13131_1) or (D_herbacea_M_contig180_4263_1) or (D_herbacea_M_contig153_3078_1) or (D_herbacea_M_contig84_15288_1) or (D_herbacea_M_contig223_5999_1)

7. Xanthine:NAD+ oxidoreductase (RXN-7682)
   hypoxanthine + NAD+ + H2O -> xanthine + NADH + H+  (cytosol)
   Genes: (D_herbacea_M_contig121_1568_1) or (D_herbacea_M_contig149_2794_1)